Organism: Musa acuminata
Source: MapMan bin assignment (PLAZA 5.0)

Genes assigned to this bin (3):
- Ma01_g13800
- Ma01_g14000
- Ma06_g38500

MapMan bin: Solute transport > carrier-mediated transport > IT superfamily > phosphate transporter (PHO)
Identifier: 24.2.7.4
Parent bin: Solute transport > carrier-mediated transport > IT superfamily
